Flp/Tad pili in Thermobispora bispora DSM 43833

Genome GCF_000092645.1 (Actinomycetota); 4 of 12 orthologous groups present.

- CpaB, Flp/Tad pilus assembly protein CpaB/RcpC (COG3745): TBIS_RS15870 (WP_013133419.1, 212 aa)
- CpaF, Flp/Tad pilus assembly ATPase CpaF/TadA (COG4962): TBIS_RS01080 (WP_050760601.1, 397 aa)
- TadB, Flp/Tad pilus assembly platform protein TadB (COG4965): TBIS_RS01085 (WP_013130480.1, 263 aa)
- TadC, Flp/Tad pilus assembly platform protein TadC (COG2064): TBIS_RS01090 (WP_242384294.1, 210 aa)
Not found in this genome: CpaA (COG4960), CpaC (COG4964), CpaE (COG4963), Flp (COG3847), RcpB (COG6008), TadD (COG5010), TadE (COG4961), TadF (COG6007)
